L-leucine biosynthesis in Aciduliprofundum boonei T469

Class: Amino-acid biosynthesis. Proteins placed by automatic annotation (unreviewed entries).

Sub-pathway: L-leucine from 3-methyl-2-oxobutanoate
Step 2 of 4: 3-isopropylmalate dehydratase (EC 4.2.1.33). Genes: leuD (Aboo_1465, B5ICW9), leuC (Aboo_0129, B5IER5), leuC (Aboo_1466, D3TAZ3), leuD (Aboo_0128, D3TBK5)
  (2R,3S)-3-isopropylmalate = (2S)-2-isopropylmalate [RHEA:32287]
